Asparagine biosynthesis in cyanobacterium endosymbiont of Rhopalodia gibberula

Genome GCF_003574135.1 (Cyanobacteriota); 1 of 2 orthologous groups present.

- AsnB, Asparagine synthetase B (glutamine-hydrolyzing) (COG0367; EC 6.3.5.4): RGRSB_RS10570 (WP_232014472.1, 63 aa), RGRSB_RS10575 (WP_232014606.1, 123 aa)
Not found in this genome: AsnA (COG2502)
